Riboflavin biosynthesis in Arthrobacter nitrophenolicus

Class: Cofactor biosynthesis. Proteins placed by automatic annotation (unreviewed entries).

Sub-pathway: 2-hydroxy-3-oxobutyl phosphate from D-ribulose 5-phosphate
Step 1 of 1: 3,4-dihydroxy-2-butanone-4-phosphate synthase (EC 4.1.99.12). Genes: G205_13849 (L8TR21)
  D-ribulose 5-phosphate = (2S)-2-hydroxy-3-oxobutyl phosphate + formate + H(+) [RHEA:18457]

Sub-pathway: 5-amino-6-(D-ribitylamino)uracil from GTP
Step 1 of 4: GTP cyclohydrolase II (EC 3.5.4.25). Genes: ribA (G205_13854, L8TN51)
  GTP + 4 H2O = 2,5-diamino-6-hydroxy-4-(5-phosphoribosylamino)-pyrimidine + formate + 2 phosphate + 3 H(+) [RHEA:23704]
Step 2 of 4: diaminohydroxyphosphoribosylaminopyrimidine deaminase (EC 3.5.4.26); 5-amino-6-(5-phosphoribosylamino)uracil reductase (EC 1.1.1.193). Genes: G205_13839 (L8TS72)
  2,5-diamino-6-hydroxy-4-(5-phosphoribosylamino)-pyrimidine + H2O + H(+) = 5-amino-6-(5-phospho-D-ribosylamino)uracil + NH4(+) [RHEA:21868]
  5-amino-6-(5-phospho-D-ribitylamino)uracil + NADP(+) = 5-amino-6-(5-phospho-D-ribosylamino)uracil + NADPH + H(+) [RHEA:17845]

Sub-pathway: riboflavin from 2-hydroxy-3-oxobutyl phosphate and 5-amino-6-(D-ribitylamino)uracil
Step 1 of 2: 6,7-dimethyl-8-ribityllumazine synthase (EC 2.5.1.78). Genes: ribH (E2R57_16375, L8TLE2)
  (2S)-2-hydroxy-3-oxobutyl phosphate + 5-amino-6-(D-ribitylamino)uracil = 6,7-dimethyl-8-(1-D-ribityl)lumazine + phosphate + 2 H2O + H(+) [RHEA:26152]
